Nucleotide excision repair - Candidatus Nitrotoga sp. AM1P
KEGG pathway nim03420
Organism: Candidatus Nitrotoga sp. AM1P (Prokaryotes > Bacteria > Betaproteobacteria > Nitrotoga)
Genes are placed on KEGG's reference pathway by orthology. The organism may not use every step.
Class: Genetic Information Processing > Replication and repair

## Genes
- mfd (W01_23420): transcription-repair-coupling factor [K03723; EC 5.6.2.4]
- uvrA (W01_21260): UvrABC system protein A [K03701]
- uvrB (W01_09640): UvrABC system protein B [K03702]
- uvrC (W01_00150): UvrABC system protein C [K03703]
- W01_09970: DNA helicase [K03657; EC 5.6.2.4]
- uvrD (W01_12490): DNA helicase [K03657; EC 5.6.2.4]
- polA (W01_17140): DNA polymerase I [K02335; EC 2.7.7.7]
- ligA (W01_05980): DNA ligase [K01972; EC 6.5.1.2]
